L-isoleucine biosynthesis in Mycobacterium avium subsp. hominissuis

Class: Amino-acid biosynthesis. Proteins placed by automatic annotation (unreviewed entries).

Sub-pathway: 2-oxobutanoate from L-threonine
Step 1 of 1: threonine ammonia-lyase (EC 4.3.1.19). Genes: ilvA (DFS55_10535, A0A2U2E5S1)
  L-threonine = 2-oxobutanoate + NH4(+) [RHEA:22108]

Sub-pathway: L-isoleucine from 2-oxobutanoate
Step 1 of 4: acetolactate synthase (EC 2.2.1.6). Genes: DFS55_07370 (A0A2A3L308), DFS55_07365 (A0A2A3L314), DFS55_01750 (A0A2U2E061), DFS55_07730 (A0A2U2E2T3), DFS55_00890 (A0A3B6X2M0), DFS55_14490 (A0A3B6X8Q0), DFS55_12660 (A0A3B6XA47), DFS55_21850 (A0A3B6XE94), DFS55_04370 (A0A3B6XFR9)
  2 pyruvate + H(+) = (2S)-2-acetolactate + CO2 [RHEA:25249]
Step 2 of 4: ketol-acid reductoisomerase (NADP(+)) (EC 1.1.1.86); ketol-acid reductoisomerase [NAD(P)(+)] (EC 1.1.1.383). Genes: ilvC (DFS55_07375, A0A3B6X6J4)
  (2R)-2,3-dihydroxy-3-methylbutanoate + NADP(+) = (2S)-2-acetolactate + NADPH + H(+) [RHEA:22068]
  (2R,3R)-2,3-dihydroxy-3-methylpentanoate + NADP(+) = (S)-2-ethyl-2-hydroxy-3-oxobutanoate + NADPH + H(+) [RHEA:13493]
Step 3 of 4: dihydroxy-acid dehydratase (EC 4.2.1.9). Genes: ilvD (DFS55_01490, A0A2A3L8F2)
  (2R,3R)-2,3-dihydroxy-3-methylpentanoate = (S)-3-methyl-2-oxopentanoate + H2O [RHEA:27694]
  (2R)-2,3-dihydroxy-3-methylbutanoate = 3-methyl-2-oxobutanoate + H2O [RHEA:24809]
Step 4 of 4: branched-chain-amino-acid transaminase (EC 2.6.1.42). Genes: DFS55_14975 (A0A2A3L3I0)
  L-leucine + 2-oxoglutarate = 4-methyl-2-oxopentanoate + L-glutamate [RHEA:18321]
  L-valine + 2-oxoglutarate = 3-methyl-2-oxobutanoate + L-glutamate [RHEA:24813]
  L-isoleucine + 2-oxoglutarate = (S)-3-methyl-2-oxopentanoate + L-glutamate [RHEA:24801]

Not placed at a step:
Other members. Genes: DFS55_16385 (A0A3B6X9Q6)
